A KEGG organism pathway
Organism: Aricia agestis (brown argus) (Eukaryotes > Animals > Insects > Lepidoptera)
The steps and any description are KEGG's general ones. This genome's genes are matched to them by orthology.

## Reaction sequence 1
(1) 1-Phosphatidyl-D-myo-inositol => 1-Phosphatidyl-1D-myo-inositol 4-phosphate. ATP + 1-Phosphatidyl-D-myo-inositol <=> ADP + 1-Phosphatidyl-1D-myo-inositol 4-phosphate (R03361, EC 2.7.1.67). Catalysed by phosphatidylinositol 4-kinase A: Pi4KIIIalpha (121727607); phosphatidylinositol 4-kinase type 2: Pi4KIIalpha (121735783); phosphatidylinositol 4-kinase B: fwd (121727440).
(2) 1-Phosphatidyl-1D-myo-inositol 4-phosphate => 1-Phosphatidyl-D-myo-inositol 4,5-bisphosphate. ATP + 1-Phosphatidyl-1D-myo-inositol 4-phosphate <=> ADP + 1-Phosphatidyl-D-myo-inositol 4,5-bisphosphate (R03469, EC 2.7.1.68). Catalysed by 1-phosphatidylinositol-4-phosphate 5-kinase: 121740070.
(3) 1-Phosphatidyl-D-myo-inositol 4,5-bisphosphate => D-myo-Inositol 1,4,5-trisphosphate. 1-Phosphatidyl-D-myo-inositol 4,5-bisphosphate + H2O <=> D-myo-Inositol 1,4,5-trisphosphate + 1,2-Diacyl-sn-glycerol (R03435, EC 3.1.4.11). Catalysed by phosphatidylinositol phospholipase C, gamma-1: sl (121738739); phosphatidylinositol phospholipase C, beta: norpA (121734924), Plc21C (121737488); phosphatidylinositol phospholipase C, epsilon: 121725786.
(4) D-myo-Inositol 1,4,5-trisphosphate => 1D-myo-Inositol 1,3,4,5-tetrakisphosphate. ATP + D-myo-Inositol 1,4,5-trisphosphate <=> ADP + 1D-myo-Inositol 1,3,4,5-tetrakisphosphate (R03433, EC 2.7.1.127). Catalysed by 1D-myo-inositol-triphosphate 3-kinase: IP3K1 (121732127), IP3K2 (121734623).

## Reaction sequence 2
(1) 1D-myo-Inositol 1,3,4-trisphosphate => 1D-myo-Inositol 1,3,4,6-tetrakisphosphate. ATP + 1D-myo-Inositol 1,3,4-trisphosphate <=> ADP + 1D-myo-Inositol 1,3,4,6-tetrakisphosphate (R03429, EC 2.7.1.159). Catalysed by inositol-1,3,4-trisphosphate 5/6-kinase / inositol-tetrakisphosphate 1-kinase: 121734911.
(2) 1D-myo-Inositol 1,3,4,6-tetrakisphosphate => 1D-myo-Inositol 1,3,4,5,6-pentakisphosphate. ATP + 1D-myo-Inositol 1,3,4,6-tetrakisphosphate <=> ADP + 1D-myo-Inositol 1,3,4,5,6-pentakisphosphate (R03478, EC 2.7.1.140). Catalysed by inositol-polyphosphate multikinase: 121735627.
(3) 1D-myo-Inositol 1,3,4,5,6-pentakisphosphate => Phytic acid. Phytic acid + ADP <=> 1D-myo-Inositol 1,3,4,5,6-pentakisphosphate + ATP (R05202, EC 2.7.1.158). Catalysed by inositol-pentakisphosphate 2-kinase: 121730359.

## Reaction sequence 3 (genes listed for only part of it)
(1) 1D-myo-Inositol 1,3,4,5-tetrakisphosphate => 1D-myo-Inositol 1,3,4-trisphosphate. 1D-myo-Inositol 1,3,4,5-tetrakisphosphate + H2O <=> 1D-myo-Inositol 1,3,4-trisphosphate + Orthophosphate (R03430, EC 3.1.3.56). Catalysed by inositol polyphosphate 5-phosphatase INPP5A: 5PtaseI (121737571); inositol polyphosphate 5-phosphatase INPP5J/K: 121733237.
(2) 1D-myo-Inositol 1,3,4-trisphosphate => D-myo-Inositol 3,4-bisphosphate. 1D-myo-Inositol 1,3,4-trisphosphate + H2O <=> D-myo-Inositol 3,4-bisphosphate + Orthophosphate (R03427, EC 3.1.3.57). Catalysed by inositol polyphosphate 1-phosphatase: Ipp (121726877).
(3) D-myo-Inositol 3,4-bisphosphate => 1D-myo-Inositol 3-phosphate. Reaction R04372. No gene is listed for this step.
(4) 1D-myo-Inositol 3-phosphate => myo-Inositol. 1D-myo-Inositol 3-phosphate + H2O <=> myo-Inositol + Orthophosphate (R01187, EC 3.1.3.25). Catalysed by myo-inositol-1(or 4)-monophosphatase: 121732317.

## Further reactions
1-Phosphatidyl-D-myo-inositol => Inositol 1-phosphate. 1-Phosphatidyl-D-myo-inositol + H2O <=> Inositol 1-phosphate + 1,2-Diacyl-sn-glycerol (R03332, EC 3.1.4.11). Catalysed by phosphatidylinositol phospholipase C, gamma-1: sl; phosphatidylinositol phospholipase C, beta: norpA, Plc21C; phosphatidylinositol phospholipase C, epsilon: 121725786.
Inositol 1-phosphate => myo-Inositol. Inositol 1-phosphate + H2O <=> myo-Inositol + Orthophosphate (R01185, EC 3.1.3.25). Catalysed by myo-inositol-1(or 4)-monophosphatase: 121732317.
myo-Inositol <=> 2,4,6/3,5-Pentahydroxycyclohexanone. myo-Inositol + NAD+ <=> 2,4,6/3,5-Pentahydroxycyclohexanone + NADH + H+ (R01183, EC 1.1.1.18). Catalysed by myo-inositol 2-dehydrogenase / D-chiro-inositol 1-dehydrogenase: 121728531, 121728686, 121728687, 121729076, 121729077.
3-Oxopropanoate => Acetyl-CoA. 3-Oxopropanoate + CoA + NAD+ <=> Acetyl-CoA + CO2 + NADH + H+ (R00705, EC 1.2.1.18, 1.2.1.27). Catalysed by malonate-semialdehyde dehydrogenase (acetylating) / methylmalonate-semialdehyde dehydrogenase: 121734937.
3-Oxopropanoate => Acetyl-CoA. 3-Oxopropanoate + CoA + NADP+ <=> Acetyl-CoA + CO2 + NADPH + H+ (R00706, EC 1.2.1.18). Catalysed by malonate-semialdehyde dehydrogenase (acetylating) / methylmalonate-semialdehyde dehydrogenase: 121734937.
Glycerone phosphate => D-Glyceraldehyde 3-phosphate. D-Glyceraldehyde 3-phosphate <=> Glycerone phosphate (R01015, EC 5.3.1.1). Catalysed by triosephosphate isomerase (TIM): Tpi (121738358).
myo-Inositol => D-Glucuronate. myo-Inositol + Oxygen <=> D-Glucuronate + H2O (R01184, EC 1.13.99.1). Catalysed by inositol oxygenase: 121727826.
myo-Inositol => 1-Phosphatidyl-D-myo-inositol. CDP-diacylglycerol + myo-Inositol <=> CMP + 1-Phosphatidyl-D-myo-inositol (R01802, EC 2.7.8.11). Catalysed by CDP-diacylglycerol--inositol 3-phosphatidyltransferase: Pis (121727976).
1-Phosphatidyl-D-myo-inositol => 1-Phosphatidyl-1D-myo-inositol 3-phosphate. ATP + 1-Phosphatidyl-D-myo-inositol <=> ADP + 1-Phosphatidyl-1D-myo-inositol 3-phosphate (R03362, EC 2.7.1.137, 2.7.1.154). Catalysed by phosphatidylinositol 3-kinase: Pi3K59F (121734350); phosphatidylinositol-4-phosphate 3-kinase: Pi3K68D (121728976).
1-Phosphatidyl-1D-myo-inositol 3-phosphate => 1-Phosphatidyl-D-myo-inositol. 1-Phosphatidyl-1D-myo-inositol 3-phosphate + H2O <=> 1-Phosphatidyl-D-myo-inositol + Orthophosphate (R03363, EC 3.1.3.67). Catalysed by phosphatidylinositol-3,4,5-trisphosphate 3-phosphatase and dual-specificity protein phosphatase PTEN: Pten (121735168).
Phosphatidylinositol-3,4,5-trisphosphate => 1-Phosphatidyl-D-myo-inositol 4,5-bisphosphate. Phosphatidylinositol-3,4,5-trisphosphate + H2O <=> 1-Phosphatidyl-D-myo-inositol 4,5-bisphosphate + Orthophosphate (R04513, EC 3.1.3.67). Catalysed by phosphatidylinositol-3,4,5-trisphosphate 3-phosphatase and dual-specificity protein phosphatase PTEN: Pten.
1-Phosphatidyl-D-myo-inositol 4,5-bisphosphate => 1-Phosphatidyl-1D-myo-inositol 4-phosphate. 1-Phosphatidyl-D-myo-inositol 4,5-bisphosphate + H2O <=> 1-Phosphatidyl-1D-myo-inositol 4-phosphate + Orthophosphate (R04404, EC 3.1.3.36). Catalysed by inositol polyphosphate 5-phosphatase INPP5B/F: Ocrl (121739590); inositol polyphosphate 5-phosphatase INPP5E: INPP5E (121732567); synaptojanin: Synj (121736371).
1-Phosphatidyl-1D-myo-inositol 4-phosphate => 1-Phosphatidyl-1D-myo-inositol 3,4-bisphosphate. ATP + 1-Phosphatidyl-1D-myo-inositol 4-phosphate <=> ADP + 1-Phosphatidyl-1D-myo-inositol 3,4-bisphosphate (R05795, EC 2.7.1.154). Catalysed by phosphatidylinositol-4-phosphate 3-kinase: Pi3K68D.
1-Phosphatidyl-1D-myo-inositol 3-phosphate => 1-Phosphatidyl-1D-myo-inositol 3,5-bisphosphate. ATP + 1-Phosphatidyl-1D-myo-inositol 3-phosphate <=> ADP + 1-Phosphatidyl-1D-myo-inositol 3,5-bisphosphate (R05802, EC 2.7.1.150). Catalysed by 1-phosphatidylinositol-3-phosphate 5-kinase: fab1 (121738811).
1-Phosphatidyl-1D-myo-inositol 3,5-bisphosphate => 1-Phosphatidyl-1D-myo-inositol 5-phosphate. 1-Phosphatidyl-1D-myo-inositol 3,5-bisphosphate + H2O <=> 1-Phosphatidyl-1D-myo-inositol 5-phosphate + Orthophosphate (R10928, EC 3.1.3.95). Catalysed by myotubularin-related protein 1/2: mtm (121729660); myotubularin-related protein 3/4: 121728363; myotubularin-related protein 6/7/8: Mtmr6 (121726683).
1-Phosphatidyl-1D-myo-inositol 5-phosphate => 1-Phosphatidyl-D-myo-inositol 4,5-bisphosphate. ATP + 1-Phosphatidyl-1D-myo-inositol 5-phosphate <=> ADP + 1-Phosphatidyl-D-myo-inositol 4,5-bisphosphate (R05803, EC 2.7.1.149). Catalysed by 1-phosphatidylinositol-5-phosphate 4-kinase: PIP4K (121734494).
1-Phosphatidyl-D-myo-inositol 4,5-bisphosphate => Phosphatidylinositol-3,4,5-trisphosphate. ATP + 1-Phosphatidyl-D-myo-inositol 4,5-bisphosphate <=> ADP + Phosphatidylinositol-3,4,5-trisphosphate (R04545, EC 2.7.1.153). Catalysed by phosphatidylinositol-4,5-bisphosphate 3-kinase catalytic subunit alpha/beta/delta: Pi3K92E (121732034).
Phosphatidylinositol-3,4,5-trisphosphate => 1-Phosphatidyl-1D-myo-inositol 3,4-bisphosphate. Phosphatidylinositol-3,4,5-trisphosphate + H2O <=> 1-Phosphatidyl-1D-myo-inositol 3,4-bisphosphate + Orthophosphate (R09827, EC 3.1.3.36). Catalysed by inositol polyphosphate 5-phosphatase INPP5B/F: Ocrl; inositol polyphosphate 5-phosphatase INPP5E: INPP5E; synaptojanin: Synj.
1-Phosphatidyl-1D-myo-inositol 3,5-bisphosphate => 1-Phosphatidyl-1D-myo-inositol 3-phosphate. 1-Phosphatidyl-1D-myo-inositol 3,5-bisphosphate + H2O <=> 1-Phosphatidyl-1D-myo-inositol 3-phosphate + Orthophosphate (R12124, EC 3.1.3.-). Catalysed by phosphatidylinositol 3,5-bisphosphate 5-phosphatase: FIG4 (121739677).
1-Phosphatidyl-1D-myo-inositol 4-phosphate => 1-Phosphatidyl-D-myo-inositol. 1-Phosphatidyl-1D-myo-inositol 4-phosphate + H2O <=> 1-Phosphatidyl-D-myo-inositol + Orthophosphate (R11680, EC 3.1.3.-). Catalysed by phosphatidylinositol 4-phosphatase: Sac1 (121730060); phosphatidylinositol 4-phosphatase: sp3 (121737900).
D-myo-Inositol 1,4,5-trisphosphate => 1D-myo-Inositol 1,4-bisphosphate. D-myo-Inositol 1,4,5-trisphosphate + H2O <=> 1D-myo-Inositol 1,4-bisphosphate + Orthophosphate (R03394, EC 3.1.3.56). Catalysed by inositol polyphosphate 5-phosphatase INPP5A: 5PtaseI; inositol polyphosphate 5-phosphatase INPP5J/K: 121733237.
1D-myo-Inositol 1,4-bisphosphate => myo-Inositol 4-phosphate. 1D-myo-Inositol 1,4-bisphosphate + H2O <=> myo-Inositol 4-phosphate + Orthophosphate (R03393, EC 3.1.3.57). Catalysed by inositol polyphosphate 1-phosphatase: Ipp.
myo-Inositol 4-phosphate => myo-Inositol. myo-Inositol 4-phosphate + H2O <=> myo-Inositol + Orthophosphate (R01186, EC 3.1.3.25). Catalysed by myo-inositol-1(or 4)-monophosphatase: 121732317.
D-myo-Inositol 1,4,5-trisphosphate => 1D-myo-Inositol 1,4,5,6-tetrakisphosphate. ATP + D-myo-Inositol 1,4,5-trisphosphate <=> ADP + 1D-myo-Inositol 1,4,5,6-tetrakisphosphate (R05800, EC 2.7.1.151). Catalysed by inositol-polyphosphate multikinase: 121735627.
1D-myo-Inositol 1,4,5,6-tetrakisphosphate => 1D-myo-Inositol 1,3,4,5,6-pentakisphosphate. ATP + 1D-myo-Inositol 1,4,5,6-tetrakisphosphate <=> ADP + 1D-myo-Inositol 1,3,4,5,6-pentakisphosphate (R05801, EC 2.7.1.151). Catalysed by inositol-polyphosphate multikinase: 121735627.
1D-myo-Inositol 1,3,4,5-tetrakisphosphate => D-myo-Inositol 1,4,5-trisphosphate. 1D-myo-Inositol 1,3,4,5-tetrakisphosphate + H2O <=> D-myo-Inositol 1,4,5-trisphosphate + Orthophosphate (R03434, EC 3.1.3.62). Catalysed by multiple inositol-polyphosphate phosphatase / 2,3-bisphosphoglycerate 3-phosphatase: 121731179, 121731915, 121732191, 121733175.
1D-myo-Inositol 1,3,4-trisphosphate => 1D-myo-Inositol 1,3,4,5-tetrakisphosphate. ATP + 1D-myo-Inositol 1,3,4-trisphosphate <=> ADP + 1D-myo-Inositol 1,3,4,5-tetrakisphosphate (R03428, EC 2.7.1.159). Catalysed by inositol-1,3,4-trisphosphate 5/6-kinase / inositol-tetrakisphosphate 1-kinase: 121734911.
Phytic acid => 1-Diphosinositol pentakisphosphate. ATP + Phytic acid <=> ADP + 1-Diphosinositol pentakisphosphate (R05799, EC 2.7.4.24). Catalysed by inositol-hexakisphosphate/diphosphoinositol-pentakisphosphate 1-kinase: l(1)G0196 (121732125).
1-Diphosinositol pentakisphosphate => 1D-myo-Inositol 1,5-bis(diphosphate) 2,3,4,6-tetrakisphosphate. ATP + 1-Diphosinositol pentakisphosphate <=> ADP + 1D-myo-Inositol 1,5-bis(diphosphate) 2,3,4,6-tetrakisphosphate (R10548, EC 2.7.4.21). Catalysed by inositol-hexakisphosphate 5-kinase: Ip6k (121733461).
Phytic acid => 5-PP-InsP5. ATP + Phytic acid <=> ADP + 5-PP-InsP5 (R09087, EC 2.7.4.21). Catalysed by inositol-hexakisphosphate 5-kinase: Ip6k.
5-PP-InsP5 => 1D-myo-Inositol 1,5-bis(diphosphate) 2,3,4,6-tetrakisphosphate. ATP + 5-PP-InsP5 <=> ADP + 1D-myo-Inositol 1,5-bis(diphosphate) 2,3,4,6-tetrakisphosphate (R08964, EC 2.7.4.24). Catalysed by inositol-hexakisphosphate/diphosphoinositol-pentakisphosphate 1-kinase: l(1)G0196.
1D-myo-Inositol 3,4,5,6-tetrakisphosphate <=> 1D-myo-Inositol 1,3,4,5,6-pentakisphosphate. ATP + 1D-myo-Inositol 3,4,5,6-tetrakisphosphate <=> ADP + 1D-myo-Inositol 1,3,4,5,6-pentakisphosphate (R03479, EC 2.7.1.134). Catalysed by inositol-1,3,4-trisphosphate 5/6-kinase / inositol-tetrakisphosphate 1-kinase: 121734911.
D-Glucose 6-phosphate <=> 1D-myo-Inositol 3-phosphate (R07324, EC 5.5.1.4). Catalysed by myo-inositol-1-phosphate synthase: Inos (121735305).
1D-chiro-Inositol <=> 1-Keto-D-chiro-inositol. 1D-chiro-Inositol + NAD+ <=> 1-Keto-D-chiro-inositol + NADH + H+ (R09951, EC 1.1.1.369). Catalysed by myo-inositol 2-dehydrogenase / D-chiro-inositol 1-dehydrogenase: 121728531, 121728686, 121728687, 121729076, 121729077.

## Compounds on the reference map, across all species
Acetyl-CoA; D-Glucose 6-phosphate; Glycerone phosphate; D-Glyceraldehyde 3-phosphate; myo-Inositol; D-Glucuronate; 3-Oxopropanoate; D-Tagaturonate; 1,2-Diacyl-sn-glycerol; 2,4,6/3,5-Pentahydroxycyclohexanone; Inositol 1-phosphate; 1-Phosphatidyl-D-myo-inositol; Phytic acid; 1D-myo-Inositol 1,4-bisphosphate; 1D-myo-Inositol 1,3,4-trisphosphate; D-myo-Inositol 1,4,5-trisphosphate; 1D-myo-Inositol 1,3,4,5-tetrakisphosphate; 1-Phosphatidyl-1D-myo-inositol 4-phosphate; 1D-myo-Inositol 1,3,4,5,6-pentakisphosphate; myo-Inositol 4-phosphate; D-Bornesitol; L-Bornesitol; 1D-myo-Inositol 3-phosphate; D-myo-Inositol 1,3-bisphosphate; D-myo-Inositol 3,4-bisphosphate; 3D-3,5/4-Trihydroxycyclohexane-1,2-dione; 1D-myo-Inositol 1,3,4,6-tetrakisphosphate; 1D-myo-Inositol 3,4,5,6-tetrakisphosphate; 1-Phosphatidyl-1D-myo-inositol 3-phosphate; D-myo-Inositol 1,2,4,5,6-pentakisphosphate; Inositol 1,2,3,5,6-pentakisphosphate; 1-Phosphatidyl-D-myo-inositol 4,5-bisphosphate; Phosphatidylinositol-3,4,5-trisphosphate; scyllo-Inositol; 2-Deoxy-5-keto-D-gluconic acid; 2-Deoxy-5-keto-D-gluconic acid 6-phosphate; 1-Diphosinositol pentakisphosphate; 5-PP-InsP5; 1-Phosphatidyl-1D-myo-inositol 3,4-bisphosphate; 1D-myo-Inositol 1,4,5,6-tetrakisphosphate; 1-Phosphatidyl-1D-myo-inositol 3,5-bisphosphate; 1-Phosphatidyl-1D-myo-inositol 5-phosphate; 5-Deoxy-D-glucuronate; CDP-1L-myo-inositol; Bis(1L-myo-inositol)-3,1'-phosphate 1-phosphate; 1D-chiro-Inositol; 1-Keto-D-chiro-inositol; 1D-myo-Inositol 1,5-bis(diphosphate) 2,3,4,6-tetrakisphosphate; 3-Dehydro-scyllo-inosose; 5-Dehydro-L-gluconate

This pathway is Inositol phosphate metabolism - Aricia agestis (brown argus).
KEGG pathway aage00562
Class: Metabolism > Carbohydrate metabolism

## Modules complete in this genome
Inositol phosphate metabolism, PI=> PIP2 => Ins(1,4,5)P3 => Ins(1,3,4,5)P4 (M00130)
Inositol phosphate metabolism, Ins(1,3,4)P3 => phytate (M00132)

## Related pathways
Glycolysis / Gluconeogenesis; Citrate cycle (TCA cycle); Pentose and glucuronate interconversions; Glycerophospholipid metabolism
